D-alanine biosynthesis in Kushneria phosphatilytica

Class: Amino-acid biosynthesis. Proteins placed by automatic annotation (unreviewed entries).

Sub-pathway: D-alanine from L-alanine
Step 1 of 1: alanine racemase (EC 5.1.1.1). Genes: alr (FY550_12135, A0A1S1NVP1)
  L-alanine = D-alanine [RHEA:20249]
